# Prion disease - Dasypus novemcinctus (nine-banded armadillo)
KEGG pathway dnm05020
Organism: Dasypus novemcinctus (nine-banded armadillo) (Eukaryotes > Animals > Mammals > other Eutheria)
The steps and any description are KEGG's general ones. This genome's genes are matched to them by orthology.
Class: Human Diseases > Neurodegenerative disease

Interactions and regulation (reference wiring, genes placed by orthology):
  Key: -> activation, -| inhibition, => induced expression, =| repressed expression, --- binding, -+- dissociation, ..> indirect effect, -/- lost interaction, ... state change.
  PRNP ... PRNP
  PRNP --- NCAM1/NCAM2; LAMC1
  PRNP -> STIP1; FYN
  PRNP -> SOD1 (indirect effect)
  PRNP -| BAX (indirect effect)
  STIP1 -> 3',5'-Cyclic AMP
  3',5'-Cyclic AMP -> PRKACB/PRKACA/101413809 [PKA]
  PRNP --- HSPA5
  Calcium cation -> PPP3CC group (PPP3CC, PPP3CA, PPP3CB, PPP3R2)
  PPP3CC group -> BAD (dephosphorylation)
  PRNP -| HSPA5
  PRNP -> RYR1/RYR3; ITPR1/ITPR2/ITPR3 (indirect effect)
  HSPA5 -| EIF2AK3
  EIF2AK3 -> EIF2S1
  EIF2S1 -> ATF4/101410879 [ATF4]
  ATF4/101410879 [ATF4] => DDIT3
  101417090 [CASP12] -> CASP3
  PRNP -| CACNA1C group (CACNA1C, CACNA1D, CACNA1F, CACNA1S)
  PRNP -| the complex of PSMA6 group (PSMA6, PSMA2, PSMA4, PSMA7, PSMA8, PSMA5, PSMA1, PSMA3, PSMB6, PSMB7, PSMB3, PSMB2, PSMB5, PSMB1, PSMB4, 101426202 [PSMA3], 101428566 [PSMB7], 101417745 [PSMB3]) + PSMC2 group (PSMC2, PSMC1, PSMC4, PSMC6, PSMC3, PSMC5, PSMD2, PSMD1, PSMD3, PSMD9, PSMD12, PSMD11, PSMD6, PSMD7, PSMD13, PSMD4, PSMD14, PSMD8, ADRM1)
  APAF1 -> CASP9
  CASP9 -> CASP3
  CYCS group (CYCS, 101413908 [CYC], 101416149 [CYC], 101433110 [CYC], 101442884 [CYC], 111759729 [CYC], 111763660 [CYC], 111764560 [CYC]) -> CASP9
  PRNP ... PRNP
  PRNP ... PRNP
  PRNP -> NOTCH1 (indirect effect)
  PRNP -> CAV1/CAV2/CAV3
  CAV1/CAV2/CAV3 -> FYN
  FYN -> PIK3CB group (PIK3CB, PIK3CD, PIK3CA, PIK3R3, PIK3R2, PIK3R1)
  PIK3CB group -> PRKCD
  PRKCD -> the complex of CYBB + NCF1 + NCF2 + RAC1/RAC2 + NCF4
  the complex of CYBB + NCF1 + NCF2 + RAC1/RAC2 + NCF4 -> MAPK1/MAPK3
  the complex of CYBB + NCF1 + NCF2 + RAC1/RAC2 + NCF4 -> Hydrogen peroxide/Superoxide
  MAPK1/MAPK3 -> CREB1 group (CREB1, ATF2, ATF4, CREB3, CREB3L1, CREB3L3, CREB3L2, CREB3L4, CREB5, ATF6B, 101410879 [ATF4])
  CREB1 group => EGR1
  EGR1 => CCL5
  PRNP -> GSK3B; CSNK2A1/CSNK2A2/CSNK2B
  CSNK2A1/CSNK2A2/CSNK2B -| KIF5C group (KIF5C, KIF5A, KIF5B, KLC3, KLC4, KLC1, KLC2) (phosphorylation)
  GSK3B -| KIF5C group (phosphorylation)

Genes:
  SDHA (101415994): succinate dehydrogenase [ubiquinone] flavoprotein subunit, mitochondrial [K00234; EC 1.3.5.1]
  SDHB (101414828): succinate dehydrogenase [ubiquinone] iron-sulfur subunit, mitochondrial [K00235; EC 1.3.5.1]
  101424472: succinate dehydrogenase (ubiquinone) cytochrome b560 subunit [K00236]
  SDHC (101443113): succinate dehydrogenase cytochrome b560 subunit, mitochondrial isoform X1 [K00236]
  101435630: succinate dehydrogenase (ubiquinone) membrane anchor subunit [K00237]
  SDHD (101436746): succinate dehydrogenase [ubiquinone] cytochrome b small subunit, mitochondrial [K00237]
  UQCRFS1 (101445631): ubiquinol-cytochrome c reductase iron-sulfur subunit [K00411; EC 7.1.1.8]
  CYTB (808127): cytochrome b [K00412]
  CYC1 (101423259): ubiquinol-cytochrome c reductase cytochrome c1 subunit [K00413]
  UQCRC1 (101430732): ubiquinol-cytochrome c reductase core subunit 1 [K00414]
  UQCRC2 (101436332): ubiquinol-cytochrome c reductase core subunit 2 [K00415]
  UQCRH (101418910): ubiquinol-cytochrome c reductase subunit 6 [K00416]
  101427723: ubiquinol-cytochrome c reductase subunit 7 [K00417]
  UQCRB (101434572): ubiquinol-cytochrome c reductase subunit 7 [K00417]
  UQCRQ (101412746): ubiquinol-cytochrome c reductase subunit 8 [K00418]
  101416998: ubiquinol-cytochrome c reductase subunit 9 [K00419]
  101438337: ubiquinol-cytochrome c reductase subunit 10 [K00420]
  PIK3CB (101426945): phosphatidylinositol 4,5-bisphosphate 3-kinase catalytic subunit beta isoform [K00922; EC 2.7.1.153]
  PIK3CD (101443761): phosphatidylinositol 4,5-bisphosphate 3-kinase catalytic subunit delta isoform isoform X1 [K00922; EC 2.7.1.153]
  PIK3CA (101444276): phosphatidylinositol 4,5-bisphosphate 3-kinase catalytic subunit alpha isoform [K00922; EC 2.7.1.153]
  APAF1 (101432735): apoptotic protease-activating factor 1 isoform X2 [K02084]
  ATP8 (808132): ATP synthase F0 subunit 8 [K02125]
  ATP6 (808125): ATP synthase F0 subunit 6 [K02126]
  ATP5PB (101428713): ATP synthase F(0) complex subunit B1, mitochondrial [K02127]
  ATP5MC2 (101413270): ATP synthase F(0) complex subunit C2, mitochondrial [K02128]
  ATP5MC3 (101414657): ATP synthase F(0) complex subunit C3, mitochondrial [K02128]
  ATP5MC1 (101416948): ATP synthase F(0) complex subunit C1, mitochondrial [K02128]
  ATP5PF (101415478): ATP synthase-coupling factor 6, mitochondrial [K02131]
  ATP5F1A (101431325): LOW QUALITY PROTEIN: ATP synthase subunit alpha, mitochondrial [K02132]
  ATP5F1B (101438039): ATP synthase subunit beta, mitochondrial [K02133; EC 7.1.2.2]
  ATP5F1D (101426373): ATP synthase subunit delta, mitochondrial [K02134]
  ATP5F1E (111764544): ATP synthase subunit epsilon, mitochondrial [K02135]
  111765510: F-type H+-transporting ATPase subunit epsilon [K02135]
  111765918: F-type H+-transporting ATPase subunit epsilon [K02135]
  ATP5F1C (101413363): ATP synthase subunit gamma, mitochondrial isoform X4 [K02136]
  ATP5PO (101437836): ATP synthase subunit O, mitochondrial [K02137]
  ATP5PD (101447272): ATP synthase subunit d, mitochondrial [K02138]
  BAD (101414407): bcl2-associated agonist of cell death [K02158]
  BAX (101432154): apoptosis regulator BAX [K02159]
  CASP3 (101441936): caspase-3 isoform X1 [K02187; EC 3.4.22.56]
  COX1 (808124): cytochrome c oxidase subunit I [K02256; EC 7.1.1.9]
  COX2 (808136): cytochrome c oxidase subunit II [K02261]
  COX3 (808131): cytochrome c oxidase subunit III [K02262]
  COX4I2 (101427164): cytochrome c oxidase subunit 4 [K02263]
  COX4I1 (101446249): cytochrome c oxidase subunit 4 [K02263]
  101412104: cytochrome c oxidase subunit 5a [K02264]
  101421632: cytochrome c oxidase subunit 5a [K02264]
  COX5A (101433276): cytochrome c oxidase subunit 5a [K02264]
  COX5B (101425303): cytochrome c oxidase subunit 5b [K02265]
  COX6A2 (101417009): cytochrome c oxidase subunit 6a [K02266]
  COX6A1 (101433033): cytochrome c oxidase subunit 6a [K02266]
  101434544: cytochrome c oxidase subunit 6b [K02267]
  101441607: cytochrome c oxidase subunit 6b [K02267]
  COX6B2 (101445645): cytochrome c oxidase subunit 6b [K02267]
  COX6B1 (101445839): cytochrome c oxidase subunit 6b [K02267]
  111764248: cytochrome c oxidase subunit 6b [K02267]
  101419806: cytochrome c oxidase subunit 6c [K02268]
  111763815: cytochrome c oxidase subunit 6c [K02268]
  COX7A1 (101413237): cytochrome c oxidase subunit 7a [K02270]
  COX7A2 (101414536): cytochrome c oxidase subunit 7a [K02270]
  COX7A2L (101418796): cytochrome c oxidase subunit 7a [K02270]
  101423721: cytochrome c oxidase subunit 7b [K02271]
  101432149: cytochrome c oxidase subunit 7b [K02271]
  111759679: cytochrome c oxidase subunit 7b [K02271]
  111764174: cytochrome c oxidase subunit 7b [K02271]
  111767097: cytochrome c oxidase subunit 7c [K02272]
  101435760: cytochrome c oxidase subunit 8 [K02273]
  NOTCH1 (101426255): LOW QUALITY PROTEIN: neurogenic locus notch homolog protein 1 [K02599]
  PIK3R3 (101423744): phosphatidylinositol 3-kinase regulatory subunit gamma [K02649]
  PIK3R2 (101433347): phosphatidylinositol 3-kinase regulatory subunit beta [K02649]
  PIK3R1 (101435351): phosphatidylinositol 3-kinase regulatory subunit alpha isoform X1 [K02649]
  PSMA1 (101441413): LOW QUALITY PROTEIN: proteasome subunit alpha type-1 [K02725; EC 3.4.25.1]
  PSMA2 (101442089): proteasome subunit alpha type-2 [K02726; EC 3.4.25.1]
  PSMA3 (101420460): proteasome subunit alpha type-3 isoform X1 [K02727; EC 3.4.25.1]
  101426202: 20S proteasome subunit alpha 7 [K02727; EC 3.4.25.1]
  PSMA4 (101424495): proteasome subunit alpha type-4 [K02728; EC 3.4.25.1]
  PSMA5 (101423206): LOW QUALITY PROTEIN: proteasome subunit alpha type-5 [K02729; EC 3.4.25.1]
  PSMA6 (101413442): proteasome subunit alpha type-6 [K02730; EC 3.4.25.1]
  PSMA7 (101416667): proteasome subunit alpha type-7 [K02731; EC 3.4.25.1]
  PSMA8 (101442217): proteasome subunit alpha type-7-like isoform X1 [K02731; EC 3.4.25.1]
  PSMB1 (101434834): proteasome subunit beta type-1 [K02732; EC 3.4.25.1]
  PSMB2 (101426960): proteasome subunit beta type-2 [K02734; EC 3.4.25.1]
  PSMB3 (101416657): proteasome subunit beta type-3 [K02735; EC 3.4.25.1]
  101417745: 20S proteasome subunit beta 3 [K02735; EC 3.4.25.1]
  PSMB4 (101427222): proteasome subunit beta type-4 [K02736; EC 3.4.25.1]
  PSMB5 (101414488): proteasome subunit beta type-5 [K02737; EC 3.4.25.1]
  PSMB6 (101411043): LOW QUALITY PROTEIN: proteasome subunit beta type-6 [K02738; EC 3.4.25.1]
  PSMB7 (101421409): proteasome subunit beta type-7 [K02739; EC 3.4.25.1]
  101428566: 20S proteasome subunit beta 2 [K02739; EC 3.4.25.1]
  PSMD2 (101432441): 26S proteasome non-ATPase regulatory subunit 2 [K03028]
  PSMD4 (101421174): 26S proteasome non-ATPase regulatory subunit 4 isoform X1 [K03029]
  PSMD14 (101420685): 26S proteasome non-ATPase regulatory subunit 14 [K03030]
  PSMD8 (101433348): 26S proteasome non-ATPase regulatory subunit 8 [K03031]
  PSMD1 (101423375): 26S proteasome non-ATPase regulatory subunit 1 [K03032]
  PSMD3 (101431882): 26S proteasome non-ATPase regulatory subunit 3 [K03033]
  PSMD12 (101420436): LOW QUALITY PROTEIN: 26S proteasome non-ATPase regulatory subunit 12 [K03035]
  PSMD11 (101439386): LOW QUALITY PROTEIN: 26S proteasome non-ATPase regulatory subunit 11 [K03036]
  PSMD6 (101431001): 26S proteasome non-ATPase regulatory subunit 6 [K03037]
  PSMD7 (101443291): 26S proteasome non-ATPase regulatory subunit 7 [K03038]
  PSMD13 (101415689): 26S proteasome non-ATPase regulatory subunit 13 [K03039]
  PSMC2 (101446378): 26S proteasome regulatory subunit 7 [K03061]
  PSMC1 (101416831): 26S proteasome regulatory subunit 4 [K03062]
  PSMC4 (101414631): 26S proteasome regulatory subunit 6B [K03063]
  PSMC6 (101428360): 26S proteasome regulatory subunit 10B [K03064]
  PSMC3 (101436834): 26S proteasome regulatory subunit 6A isoform X1 [K03065]
  PSMC5 (101445299): 26S protease regulatory subunit 8 [K03066]
  GSK3B (101417330): glycogen synthase kinase-3 beta isoform X1 [K03083; EC 2.7.11.26]
  CSNK2A1 (101413366): casein kinase II subunit alpha [K03097; EC 2.7.11.1]
  CSNK2A2 (101423354): casein kinase II subunit alpha' [K03097; EC 2.7.11.1]
  CSNK2B (101438650): casein kinase II subunit beta [K03115]
  TNF (101420445): tumor necrosis factor [K03156]
  EIF2S1 (101421250): eukaryotic translation initiation factor 2 subunit 1 [K03237]
  HSPA8 (101411149): heat shock cognate 71 kDa protein [K03283]
  HSPA6 (101414850): heat shock 70 kDa protein 6 [K03283]
  101419752: heat shock-related 70 kDa protein 2-like [K03283]
  101420025: heat shock 70 kDa protein 1-like [K03283]
  ND1 (808126): NADH dehydrogenase subunit 1 [K03878; EC 7.1.1.2]
  ND2 (808135): NADH dehydrogenase subunit 2 [K03879; EC 7.1.1.2]
  ND3 (808128): NADH dehydrogenase subunit 3 [K03880; EC 7.1.1.2]
  ND4 (808133): NADH dehydrogenase subunit 4 [K03881; EC 7.1.1.2]
  ND4L (808134): NADH dehydrogenase subunit 4L [K03882; EC 7.1.1.2]
  ND5 (808129): NADH dehydrogenase subunit 5 [K03883; EC 7.1.1.2]
  ND6 (808130): NADH dehydrogenase subunit 6 [K03884; EC 7.1.1.2]
  NDUFS1 (101421930): NADH dehydrogenase (ubiquinone) Fe-S protein 1 [K03934; EC 7.1.1.2]
  NDUFS2 (101411659): NADH dehydrogenase [ubiquinone] iron-sulfur protein 2, mitochondrial [K03935; EC 7.1.1.2]
  NDUFS3 (101439844): LOW QUALITY PROTEIN: NADH dehydrogenase [ubiquinone] iron-sulfur protein 3, mitochondrial [K03936; EC 7.1.1.2]
  NDUFS4 (101446493): NADH dehydrogenase [ubiquinone] iron-sulfur protein 4, mitochondrial [K03937]
  NDUFS5 (101435697): NADH dehydrogenase [ubiquinone] iron-sulfur protein 5 [K03938]
  NDUFS6 (101413207): NADH dehydrogenase [ubiquinone] iron-sulfur protein 6, mitochondrial [K03939]
  NDUFS7 (101446824): NADH dehydrogenase (ubiquinone) Fe-S protein 7 [K03940; EC 7.1.1.2]
  101447262: NADH dehydrogenase (ubiquinone) Fe-S protein 7 [K03940; EC 7.1.1.2]
  NDUFS8 (101438902): NADH dehydrogenase [ubiquinone] iron-sulfur protein 8, mitochondrial isoform X1 [K03941; EC 7.1.1.2]
  NDUFV1 (101437750): NADH dehydrogenase [ubiquinone] flavoprotein 1, mitochondrial [K03942; EC 7.1.1.2]
  NDUFV2 (101444678): NADH dehydrogenase [ubiquinone] flavoprotein 2, mitochondrial [K03943; EC 7.1.1.2]
  NDUFV3 (101422946): NADH dehydrogenase [ubiquinone] flavoprotein 3, mitochondrial isoform X1 [K03944]
  NDUFA1 (111766325): NADH dehydrogenase [ubiquinone] 1 alpha subcomplex subunit 1 [K03945]
  NDUFA2 (101425978): NADH dehydrogenase [ubiquinone] 1 alpha subcomplex subunit 2 [K03946]
  101418803: NADH dehydrogenase (ubiquinone) 1 alpha subcomplex subunit 3 [K03947]
  COXFA4 (101417423): cytochrome c oxidase subunit NDUFA4 [K03948]
  COXFA4L2 (101446420): NADH dehydrogenase [ubiquinone] 1 alpha subcomplex subunit 4-like 2 [K03948]
  NDUFA5 (101414080): NADH dehydrogenase [ubiquinone] 1 alpha subcomplex subunit 5 [K03949]
  101420359: NADH dehydrogenase (ubiquinone) 1 alpha subcomplex subunit 5 [K03949]
  101423999: NADH dehydrogenase (ubiquinone) 1 alpha subcomplex subunit 5 [K03949]
  NDUFA6 (101446691): NADH dehydrogenase [ubiquinone] 1 alpha subcomplex subunit 6 [K03950]
  NDUFA7 (101431198): NADH dehydrogenase [ubiquinone] 1 alpha subcomplex subunit 7 [K03951]
  NDUFA8 (101414612): NADH dehydrogenase [ubiquinone] 1 alpha subcomplex subunit 8 isoform X1 [K03952]
  NDUFA9 (101416405): NADH dehydrogenase [ubiquinone] 1 alpha subcomplex subunit 9, mitochondrial [K03953]
  NDUFA10 (101428131): NADH dehydrogenase [ubiquinone] 1 alpha subcomplex subunit 10, mitochondrial [K03954]
  NDUFAB1 (101419155): acyl carrier protein, mitochondrial [K03955]
  NDUFA11 (101446294): NADH dehydrogenase [ubiquinone] 1 alpha subcomplex subunit 11 [K03956]
  NDUFB1 (101412040): NADH dehydrogenase [ubiquinone] 1 beta subcomplex subunit 1 [K03957]
  NDUFB2 (101411540): NADH dehydrogenase [ubiquinone] 1 beta subcomplex subunit 2, mitochondrial [K03958]
  NDUFB3 (101436562): NADH dehydrogenase [ubiquinone] 1 beta subcomplex subunit 3 [K03959]
  NDUFB4 (101415588): NADH dehydrogenase [ubiquinone] 1 beta subcomplex subunit 4 [K03960]
  NDUFB5 (101438727): NADH dehydrogenase [ubiquinone] 1 beta subcomplex subunit 5, mitochondrial [K03961]
  101430818: NADH dehydrogenase (ubiquinone) 1 beta subcomplex subunit 6 [K03962]
  NDUFB6 (101446876): NADH dehydrogenase [ubiquinone] 1 beta subcomplex subunit 6 [K03962]
  NDUFB8 (101426987): NADH dehydrogenase [ubiquinone] 1 beta subcomplex subunit 8, mitochondrial [K03964]
  NDUFB9 (101436815): NADH dehydrogenase [ubiquinone] 1 beta subcomplex subunit 9 [K03965]
  NDUFB10 (101446230): NADH dehydrogenase [ubiquinone] 1 beta subcomplex subunit 10 [K03966]
  NDUFC1 (101423975): NADH dehydrogenase [ubiquinone] 1 subunit C1, mitochondrial [K03967]
  NDUFC2 (101442474): NADH dehydrogenase [ubiquinone] 1 subunit C2 [K03968]
  C1QA (105747084): complement C1q subcomponent subunit A [K03986]
  C1QB (101437063): complement C1q subcomponent subunit B [K03987]
  C1QC (101436644): complement C1q subcomponent subunit C [K03988]
  C5 (101427838): complement C5 [K03994]
  C6 (101412534): complement component C6 isoform X1 [K03995]
  C7 (101411656): complement component C7 [K03996]
  C8A (101424071): complement component C8 alpha chain isoform X1 [K03997]
  C8B (101423648): complement component C8 beta chain [K03998]
  C9 (101447046): complement component C9 [K04000]
  101413809: cAMP-dependent protein kinase type 2 [K04345; EC 2.7.11.11]
  PRKACB (101423692): LOW QUALITY PROTEIN: cAMP-dependent protein kinase catalytic subunit beta [K04345; EC 2.7.11.11]
  PRKACA (101445596): uncharacterized protein LOC101445596 [K04345; EC 2.7.11.11]
  PPP3CC (101420075): LOW QUALITY PROTEIN: serine/threonine-protein phosphatase 2B catalytic subunit gamma isoform [K04348; EC 3.1.3.16]
  PPP3CA (101427629): serine/threonine-protein phosphatase 2B catalytic subunit alpha isoform isoform X1 [K04348; EC 3.1.3.16]
  PPP3CB (101435854): serine/threonine-protein phosphatase 2B catalytic subunit beta isoform isoform X1 [K04348; EC 3.1.3.16]
  MAPK1 (101430570): mitogen-activated protein kinase 1 [K04371; EC 2.7.11.24]
  MAPK3 (101435742): mitogen-activated protein kinase 3 [K04371; EC 2.7.11.24]
  101410879: cyclic AMP-dependent transcription factor ATF-4-like [K04374]
  ATF4 (101410933): cyclic AMP-dependent transcription factor ATF-4 [K04374]
  IL1A (101441434): interleukin-1 alpha isoform X1 [K04383]
  RAC1 (101421086): LOW QUALITY PROTEIN: ras-related C3 botulinum toxin substrate 1 [K04392]
  CASP9 (101432519): caspase-9 [K04399; EC 3.4.22.62]
  MAPK10 (101416102): mitogen-activated protein kinase 10 isoform X1 [K04440; EC 2.7.11.24]
  MAPK8 (101421932): mitogen-activated protein kinase 8 isoform X1 [K04440; EC 2.7.11.24]
  MAPK9 (101423710): mitogen-activated protein kinase 9 [K04440; EC 2.7.11.24]
  MAPK12 (101415496): mitogen-activated protein kinase 12 isoform X2 [K04441; EC 2.7.11.24]
  MAPK11 (101416217): mitogen-activated protein kinase 11 isoform X1 [K04441; EC 2.7.11.24]
  MAPK14 (101425795): mitogen-activated protein kinase 14 isoform X1 [K04441; EC 2.7.11.24]
  MAPK13 (101426841): mitogen-activated protein kinase 13 isoform X2 [K04441; EC 2.7.11.24]
  ATF2 (101414225): cyclic AMP-dependent transcription factor ATF-2 isoform X1 [K04450]
  DDIT3 (101427474): DNA damage-inducible transcript 3 protein [K04452]
  IL1B (101445167): interleukin-1 beta [K04519]
  SOD1 (101417808): superoxide dismutase [Cu-Zn] [K04565; EC 1.15.1.1]
  101417090: caspase 12 [K04741; EC 3.4.22.-]
  CACNA1C (101431301): voltage-dependent L-type calcium channel subunit alpha-1C isoform X9 [K04850]
  CACNA1D (101418484): LOW QUALITY PROTEIN: voltage-dependent L-type calcium channel subunit alpha-1D [K04851]
  CACNA1F (101421427): LOW QUALITY PROTEIN: voltage-dependent L-type calcium channel subunit alpha-1F [K04853]
  CACNA1S (101431251): voltage-dependent L-type calcium channel subunit alpha-1S isoform X1 [K04857]
  ITPR1 (101429543): inositol 1,4,5-trisphosphate receptor type 1 [K04958]
  ITPR2 (101423325): inositol 1,4,5-trisphosphate receptor type 2 [K04959]
  ITPR3 (101425999): inositol 1,4,5-trisphosphate receptor type 3 [K04960]
  RYR1 (101431584): LOW QUALITY PROTEIN: ryanodine receptor 1 [K04961]
  RYR3 (101445731): LOW QUALITY PROTEIN: ryanodine receptor 3 [K04963]
  GRIN2A (101413339): glutamate receptor ionotropic, NMDA 2A [K05209]
  GRIN2B (101435311): glutamate receptor ionotropic, NMDA 2B [K05210]
  GRIN2C (101427610): LOW QUALITY PROTEIN: glutamate receptor ionotropic, NMDA 2C [K05211]
  GRIN3A (101441846): glutamate receptor ionotropic, NMDA 3A [K05213]
  GRIN3B (101437569): glutamate receptor ionotropic, NMDA 3B [K05214]
  101429481: interleukin 6 [K05405]
  IL6 (101443963): interleukin-6 [K05405]
  PRNP (101436201): prion protein [K05634]
  LAMC1 (101423956): laminin subunit gamma-1 [K05635]
  FYN (101414233): tyrosine-protein kinase Fyn isoform X1 [K05703; EC 2.7.10.2]
  VDAC1 (101413064): voltage-dependent anion-selective channel protein 1 [K05862]
  SLC25A31 (101415022): ADP/ATP translocase 4 [K05863]
  SLC25A6 (101432723): solute carrier family 25 (mitochondrial adenine nucleotide translocator), member 4/5/6/31 [K05863]
  101433135: solute carrier family 25 (mitochondrial adenine nucleotide translocator), member 4/5/6/31 [K05863]
  SLC25A4 (101435433): ADP/ATP translocase 1 [K05863]
  SLC25A5 (101445087): LOW QUALITY PROTEIN: ADP/ATP translocase 2 [K05863]
  CREB1 (101434860): cyclic AMP-responsive element-binding protein 1 [K05870]
  PRKCD (101440758): protein kinase C delta type isoform X1 [K06068; EC 2.7.11.13]
  PPP3R2 (101440970): calcineurin subunit B type 2 [K06268]
  CAV1 (101436211): caveolin-1 [K06278]
  NCAM1 (101430112): neural cell adhesion molecule 1 isoform X1 [K06491]
  NCAM2 (101439294): neural cell adhesion molecule 2 [K06491]
  ADRM1 (101413566): LOW QUALITY PROTEIN: proteasomal ubiquitin receptor ADRM1 [K06691]
  PSMD9 (101443144): 26S proteasome non-ATPase regulatory subunit 9 [K06693]
  101412632: tubulin alpha-1B chain-like [K07374]
  101419528: tubulin alpha-1B chain-like [K07374]
  101426121: tubulin alpha-1C chain-like [K07374]
  101430720: tubulin alpha-1D chain [K07374]
  TUBA4A (101431165): tubulin alpha-4A chain [K07374]
  TUBA8 (101434103): tubulin alpha-8 chain isoform X1 [K07374]
  LRRC74B (101435656): LOW QUALITY PROTEIN: leucine-rich repeat-containing protein 74B [K07374]
  101436325: tubulin alpha-1B chain [K07374]
  TUBA1A (101437300): tubulin alpha-1A chain [K07374]
  101437740: tubulin alpha-1C chain [K07374]
  101438629: tubulin alpha-8 chain [K07374]
  101414361: LOW QUALITY PROTEIN: uncharacterized protein LOC101414361 [K07375]
  TUBB4B (101414865): tubulin beta-4B chain [K07375]
  TUBB2A (101418816): tubulin beta-2A chain [K07375]
  TUBB1 (101425810): tubulin beta-1 chain [K07375]
  101428068: tubulin beta chain [K07375]
  TUBB6 (101429135): tubulin beta-6 chain isoform X2 [K07375]
  TUBB (101432667): tubulin beta chain [K07375]
  TUBB4A (101439203): tubulin beta-4A chain [K07375]
  RAC2 (101443248): Ras-related C3 botulinum toxin substrate 2 [K07860]
  NCF2 (101439361): neutrophil cytosol factor 2 [K08010]
  NCF1 (101422303): neutrophil cytosol factor 1-like [K08011]
  NCF4 (101422829): neutrophil cytosol factor 4 [K08012]
  CYCS (101413106): cytochrome c [K08738]
  101413908: cytochrome c [K08738]
  101416149: cytochrome c [K08738]
  101433110: cytochrome c [K08738]
  101442884: cytochrome c [K08738]
  111759729: cytochrome c [K08738]
  111763660: cytochrome c [K08738]
  111764560: cytochrome c [K08738]
  EIF2AK3 (101414351): eukaryotic translation initiation factor 2-alpha kinase 3 isoform X3 [K08860; EC 2.7.11.1]
  CREB5 (101426399): cyclic AMP-responsive element-binding protein 5 isoform X1 [K09047]
  CREB3 (101411890): cyclic AMP-responsive element-binding protein 3 [K09048]
  CREB3L1 (101414637): cyclic AMP-responsive element-binding protein 3-like protein 1 [K09048]
  CREB3L3 (101424631): LOW QUALITY PROTEIN: cyclic AMP-responsive element-binding protein 3-like protein 3 [K09048]
  CREB3L2 (101435604): cyclic AMP-responsive element-binding protein 3-like protein 2 isoform X1 [K09048]
  CREB3L4 (101442310): cyclic AMP-responsive element-binding protein 3-like protein 4 isoform X1 [K09048]
  ATF6B (101425452): cyclic AMP-dependent transcription factor ATF-6 beta [K09049]
  EGR1 (101445532): early growth response protein 1 [K09203]
  HSPA5 (101433325): 78 kDa glucose-regulated protein [K09490; EC 5.6.1.10]
  STIP1 (101429992): stress-induced-phosphoprotein 1 [K09553]
  PPIF (101424547): peptidyl-prolyl cis-trans isomerase F, mitochondrial [K09565; EC 5.2.1.8]
  KIF5C (101426868): kinesin heavy chain [K10396; EC 5.6.1.3]
  KIF5A (101434771): kinesin heavy chain [K10396; EC 5.6.1.3]
  KIF5B (101435822): kinesin-1 heavy chain [K10396; EC 5.6.1.3]
  KLC3 (101413241): kinesin light chain 3 [K10407]
  KLC4 (101428674): kinesin light chain 4 [K10407]
  KLC1 (101443250): kinesin light chain 1 isoform X1 [K10407]
  KLC2 (101445858): kinesin light chain 2 [K10407]
  NDUFB11 (101446035): NADH dehydrogenase [ubiquinone] 1 beta subcomplex subunit 11, mitochondrial [K11351]
  NDUFA12 (101424213): NADH dehydrogenase [ubiquinone] 1 alpha subcomplex subunit 12 [K11352]
  CCL5 (101438491): C-C motif chemokine 5 isoform X2 [K12499]
  CAV2 (101435788): caveolin-2 [K12958]
  CAV3 (101430628): caveolin-3 [K12959]
  101420466: voltage-dependent anion-selective channel protein 2 [K15040]
  VDAC2 (101447422): voltage-dependent anion-selective channel protein 2 [K15040]
  VDAC3 (101413116): voltage-dependent anion-selective channel protein 3 isoform X1 [K15041]
  MCU (101411295): calcium uniporter protein, mitochondrial isoform X1 [K20858]
  CYBB (101435396): cytochrome b-245 heavy chain isoform X3 [K21421; EC 1.-.-.-]
